One subsystem of Hypericibacter-adhaerens (paromita98/RECONSTRUCTION-OF-GENOME-SCALE-METABOLIC-MODEL), a genome-scale metabolic model of Hypericibacter adhaerens: 3 reactions and 5 genes.

reaction | equation | compartment | EC | gene rule | PMID
malonyl-CoA carboxy-lyase (acetyl-CoA-forming) | H+ + Malonyl-CoA → CO2 + Acetyl-CoA | cytosol | 4.1.1.9 | NZ_CP042582_1_1431674_1432903 or NZ_CP042582_1_1912744_1911545 or NZ_CP042582_1_3498466_3497210 | -
Methylmalonyl-CoA carboxy-lyase | Methylmalonyl-CoA → CO2 + Propionyl-CoA | cytosol | 4.1.1.9 | NZ_CP042582_1_1431674_1432903 or NZ_CP042582_1_1912744_1911545 or NZ_CP042582_1_3498466_3497210 | -
methylmalonyl-CoA carboxy-lyase | H+ + L-methylmalonyl-CoA → CO2 + Propionyl-CoA | cytosol | 4.1.1.9 | NZ_CP042582_1_1431674_1432903 or NZ_CP042582_1_1912744_1911545 or NZ_CP042582_1_2110113_2111642 or NZ_CP042582_1_2123568_2125187 or NZ_CP042582_1_3498466_3497210 | -

Genes: NZ_CP042582_1_1431674_1432903, NZ_CP042582_1_1912744_1911545, NZ_CP042582_1_3498466_3497210, NZ_CP042582_1_2110113_2111642, NZ_CP042582_1_2123568_2125187

Subsystem: tetracenomycin C biosynthesis